Pyruvate metabolism in Lactobacillus ruminis ERR2221165
Subsystem of AGORA2 Lactobacillus ruminis ERR2221165, a genome-scale metabolic model of Lactobacillus ruminis ERR2221165, version 2.01. It holds 13 reactions and 16 genes.
Reactions are grouped by the subsystem they have in other AGORA2 strains.

1. acetaldehyde dehydrogenase (acetylating), EC 1.2.1.10
   Acetaldehyde + Coenzyme A + Nicotinamide adenine dinucleotide ⇌ Acetyl-CoA + proton + Nicotinamide adenine dinucleotide - reduced  (cytoplasm)
   Genes: ERR2221165.contigs.RAST.CDS.15 or ERR2221165.contigs.RAST.CDS.592

2. Acetyl-CoA:carbon-dioxide ligase (ADP-forming), EC 6.4.1.2
   Acetyl-CoA + Carboxybiotin-carboxyl-carrier protein → Holocarboxylase (biotin covalent bound to Lys residue of apoC) + Malonyl-CoA  (cytoplasm)
   Genes: ERR2221165.contigs.RAST.CDS.313 and ERR2221165.contigs.RAST.CDS.314

3. phosphotransacetylase, EC 2.3.1.8
   Acetyl-CoA + hydrogenphosphate ⇌ Acetyl phosphate + Coenzyme A  (cytoplasm)
   Genes: ERR2221165.contigs.RAST.CDS.1792

4. acetate kinase, EC 2.7.2.1
   Acetate + ATP ⇌ Acetyl phosphate + ADP  (cytoplasm)
   Genes: ERR2221165.contigs.RAST.CDS.108 or ERR2221165.contigs.RAST.CDS.494

5. acylphosphatase (2), EC 3.6.1.7
   Acetyl phosphate + Water → Acetate + proton + hydrogenphosphate  (cytoplasm)
   Genes: ERR2221165.contigs.RAST.CDS.831 or ERR2221165.contigs.RAST.CDS.925

6. alcohol dehydrogenase (glycerol), EC 1.1.1.1
   D-Glyceraldehyde + proton + Nicotinamide adenine dinucleotide - reduced ⇌ Glycerol + Nicotinamide adenine dinucleotide  (cytoplasm)
   Genes: ERR2221165.contigs.RAST.CDS.592 or ERR2221165.contigs.RAST.CDS.951 or ERR2221165.contigs.RAST.CDS.15 or ERR2221165.contigs.RAST.CDS.571

7. D-Lactate dehydrogenase irreversible, EC 1.1.2.4, 1.1.2.5
   2 Ferricytochrome c + D-lactate → 2 Ferrocytochrome C + 2 proton + Pyruvate  (cytoplasm)
   Genes: ERR2221165.contigs.RAST.CDS.1730

8. D-Lactate Dehydrogenase, EC 1.1.1.28
   D-lactate + Nicotinamide adenine dinucleotide ⇌ proton + Nicotinamide adenine dinucleotide - reduced + Pyruvate  (cytoplasm)
   Genes: ERR2221165.contigs.RAST.CDS.1730

9. pyruvate formate lyase, EC 2.3.1.54
   Coenzyme A + Pyruvate → Acetyl-CoA + Formate  (cytoplasm)
   Genes: ERR2221165.contigs.RAST.CDS.1252 or ERR2221165.contigs.RAST.CDS.1251

10. D-lactate dehydrogenase, EC 1.1.2.4
   D-lactate + Ubiquinone-8 → Pyruvate + Ubiquinol-8  (cytoplasm)
   Genes: ERR2221165.contigs.RAST.CDS.1730

11. L-Lactate dehydrogenase, irreversible
   2 Ferricytochrome c + L-lactate → 2 Ferrocytochrome C + 2 proton + Pyruvate  (cytoplasm)
   Genes: ERR2221165.contigs.RAST.CDS.354 or ERR2221165.contigs.RAST.CDS.100

12. L-Lactate dehydrogenase (ubiquinone), EC 1.1.2.3
   L-lactate + Ubiquinone-8 → Pyruvate + Ubiquinol-8  (cytoplasm)
   Genes: ERR2221165.contigs.RAST.CDS.354 or ERR2221165.contigs.RAST.CDS.100

13. L-Lactate dehydrogenase (menaquinone), EC 1.1.2.3
   L-lactate + Menaquinone 8 → Menaquinol 8 + Pyruvate  (cytoplasm)
   Genes: ERR2221165.contigs.RAST.CDS.100 or ERR2221165.contigs.RAST.CDS.354